Organism: Chromohalobacter beijerinckii. Proteins placed by automatic annotation (unreviewed entries).

Sub-pathway: L-glutamate and succinate from L-arginine
Step 2 of 5: N-succinylarginine dihydrolase (EC 3.5.3.23). Genes: astB (BTW10_04090, A0A1Q8TGJ4)
  N(2)-succinyl-L-arginine + 2 H2O + 2 H(+) = N(2)-succinyl-L-ornithine + 2 NH4(+) + CO2 [RHEA:19533]
Step 4 of 5: succinylglutamate-semialdehyde dehydrogenase (EC 1.2.1.71). Genes: astD (BTW10_04095, A0A1Q8TG75)
  N-succinyl-L-glutamate 5-semialdehyde + NAD(+) + H2O = N-succinyl-L-glutamate + NADH + 2 H(+) [RHEA:10812]
Step 5 of 5: succinylglutamate desuccinylase (EC 3.5.1.96). Genes: astE (BTW10_03775, A0A1Q8TFY4)
  N-succinyl-L-glutamate + H2O = L-glutamate + succinate [RHEA:15169]

Pathway: L-arginine degradation via AST pathway (amino-acid degradation) in Chromohalobacter beijerinckii.
